Organism: Fusarium nygamai. Proteins placed by automatic annotation (unreviewed entries).

Sub-pathway: dUMP from dCTP (dUTP route)
Step 2 of 2: dUTP diphosphatase (EC 3.6.1.23). Genes: FNYG_09021 (A0A2K0W5I7)
  dUTP + H2O = dUMP + diphosphate + H(+) [RHEA:10248]

Pathway: dUMP biosynthesis (pyrimidine metabolism) in Fusarium nygamai.
